A KEGG organism pathway
Organism: Clostridium scatologenes (Prokaryotes > Bacteria > Clostridia > Clostridium)
Genes are placed on KEGG's reference pathway by orthology. The organism may not use every step.

Genes:
CSCA_0391: Exonuclease RNase T and DNA polymerase III [K02342; EC 2.7.7.7]
CSCA_5255: Exonuclease RNase T and DNA polymerase III [K02342; EC 2.7.7.7]
CSCA_4417: DNA polymerase III, alpha subunit [K02337; EC 2.7.7.7]
CSCA_0174: DNA polymerase III subunit alpha [K03763; EC 2.7.7.7]
CSCA_2578: DNA polymerase III, alpha subunit [K03763; EC 2.7.7.7]
CSCA_4073: DNA polymerase III, subunits gamma and tau [K02343; EC 2.7.7.7]
CSCA_4042: DNA polymerase III, delta' subunit [K02341; EC 2.7.7.7]
CSCA_3548: DNA polymerase III, delta subunit [K02340; EC 2.7.7.7]
CSCA_4123: DNA polymerase III, beta subunit [K02338; EC 2.7.7.7]
CSCA_4151: replicative DNA helicase [K02314; EC 5.6.2.3]
CSCA_3514: DNA primase [K02316; EC 2.7.7.101]
CSCA_4144: single-strand binding protein [K03111]
CSCA_3164: single-strand binding family protein [K03111]
CSCA_2104: ribonuclease HI [K03469; EC 3.1.26.4]
CSCA_2800: Ribonuclease H [K03470; EC 3.1.26.4]
CSCA_4938: DNA polymerase I [K02335; EC 2.7.7.7]
CSCA_4614: DNA ligase, NAD-dependent [K01972; EC 6.5.1.2]

This pathway is DNA replication - Clostridium scatologenes.
KEGG pathway csq03030
Class: Genetic Information Processing > Replication and repair
